Organism: Rattus norvegicus (translated from human by orthology)

Regulation collected from pathway and interaction resources:
A0A0G2JSI8 regulates transcription of [this gene product] [HTRIdb; PMID 20610535]

Target: Gpat3
Identifier: Q4V8J4
Protein name: Glycerol-3-phosphate acyltransferase 3